Pathway: Valine, leucine and isoleucine biosynthesis - Pseudomonas quebecensis
KEGG pathway pqe00290
Organism: Pseudomonas quebecensis (Prokaryotes > Bacteria > other Gammaproteobacteria > Pseudomonas)
The steps and any description are KEGG's general ones. This genome's genes are matched to them by orthology.
Only part of this genome's gene assignments is listed here.
Class: Metabolism > Amino acid metabolism

## Valine/isoleucine biosynthesis, pyruvate => valine / 2-oxobutanoate => isoleucine (module M00019, complete in this genome)
1. Pyruvate => (S)-2-Acetolactate. (S)-2-Acetolactate + CO2 <=> 2 Pyruvate (R00226, EC 2.2.1.6). Catalysed by acetolactate synthase I/III small subunit: ilvN (OSC50_03125).
2. (S)-2-Acetolactate <=> 3-Hydroxy-3-methyl-2-oxobutanoic acid (R05071, EC 1.1.1.86). Catalysed by ketol-acid reductoisomerase: ilvC (OSC50_03130).
3. 3-Hydroxy-3-methyl-2-oxobutanoic acid <=> (R)-2,3-Dihydroxy-3-methylbutanoate. (R)-2,3-Dihydroxy-3-methylbutanoate + NADP+ <=> 3-Hydroxy-3-methyl-2-oxobutanoic acid + NADPH + H+ (R04440, EC 1.1.1.86). Catalysed by ketol-acid reductoisomerase: ilvC.
Alternative to steps 2-3: (S)-2-Acetolactate => (R)-2,3-Dihydroxy-3-methylbutanoate. (R)-2,3-Dihydroxy-3-methylbutanoate + NADP+ <=> (S)-2-Acetolactate + NADPH + H+ (R04439, EC 1.1.1.86). Catalysed by ketol-acid reductoisomerase: ilvC.
4. (R)-2,3-Dihydroxy-3-methylbutanoate => 3-Methyl-2-oxobutanoic acid. (R)-2,3-Dihydroxy-3-methylbutanoate <=> 3-Methyl-2-oxobutanoic acid + H2O (R04441, EC 4.2.1.9). Catalysed by dihydroxy-acid dehydratase: ilvD (OSC50_00230).
5. 3-Methyl-2-oxobutanoic acid => L-Valine. Reaction R01214.
6. New starting compound: 2-Oxobutanoate => (S)-2-Aceto-2-hydroxybutanoate. Pyruvate + 2-Oxobutanoate <=> (S)-2-Aceto-2-hydroxybutanoate + CO2 (R08648, EC 2.2.1.6). Catalysed by acetolactate synthase I/III small subunit: ilvN.
7. (S)-2-Aceto-2-hydroxybutanoate <=> (R)-3-Hydroxy-3-methyl-2-oxopentanoate (R05069, EC 1.1.1.86). Catalysed by ketol-acid reductoisomerase: ilvC.
8. (R)-3-Hydroxy-3-methyl-2-oxopentanoate <=> (R)-2,3-Dihydroxy-3-methylpentanoate. (R)-2,3-Dihydroxy-3-methylpentanoate + NADP+ <=> (R)-3-Hydroxy-3-methyl-2-oxopentanoate + NADPH + H+ (R05068, EC 1.1.1.86). Catalysed by ketol-acid reductoisomerase: ilvC.
9. (R)-2,3-Dihydroxy-3-methylpentanoate => (S)-3-Methyl-2-oxopentanoic acid. (R)-2,3-Dihydroxy-3-methylpentanoate <=> (S)-3-Methyl-2-oxopentanoic acid + H2O (R05070, EC 4.2.1.9). Catalysed by dihydroxy-acid dehydratase: ilvD.
10. (S)-3-Methyl-2-oxopentanoic acid => L-Isoleucine. Reaction R02199.

## Leucine biosynthesis, 2-oxoisovalerate => 2-oxoisocaproate (module M00432, complete in this genome)
1. 3-Methyl-2-oxobutanoic acid + Acetyl-CoA => alpha-Isopropylmalate. alpha-Isopropylmalate + CoA <=> Acetyl-CoA + 3-Methyl-2-oxobutanoic acid + H2O (R01213, EC 2.3.3.13). Catalysed by 2-isopropylmalate synthase: leuA (OSC50_03780).
2. alpha-Isopropylmalate <=> (2R,3S)-3-Isopropylmalate. alpha-Isopropylmalate <=> 2-Isopropylmaleate + H2O (R03968, EC 4.2.1.33). Catalysed by 3-isopropylmalate/(R)-2-methylmalate dehydratase large subunit: leuC (OSC50_07940); 3-isopropylmalate/(R)-2-methylmalate dehydratase small subunit: leuD (OSC50_07945). Then: (2R,3S)-3-Isopropylmalate <=> 2-Isopropylmaleate + H2O (R04001, EC 4.2.1.33). Catalysed by 3-isopropylmalate/(R)-2-methylmalate dehydratase large subunit: leuC; 3-isopropylmalate/(R)-2-methylmalate dehydratase small subunit: leuD.
3. (2R,3S)-3-Isopropylmalate => 4-Methyl-2-oxopentanoate. (2R,3S)-3-Isopropylmalate + NAD+ <=> (2S)-2-Isopropyl-3-oxosuccinate + NADH + H+ (R04426, EC 1.1.1.85). Catalysed by 3-isopropylmalate dehydrogenase: leuB (OSC50_07955). Then: 4-Methyl-2-oxopentanoate + CO2 <=> (2S)-2-Isopropyl-3-oxosuccinate (R01652). Non-enzymatic.

## Isoleucine biosynthesis, pyruvate => 2-oxobutanoate (module M00535, partly present)
1. Pyruvate => (R)-2-Methylmalate. Reaction R07399.
2. (R)-2-Methylmalate => 2-Methylmaleate. (R)-2-Methylmalate <=> 2-Methylmaleate + H2O (R03896, EC 4.2.1.35). Catalysed by 3-isopropylmalate/(R)-2-methylmalate dehydratase large subunit: leuC; 3-isopropylmalate/(R)-2-methylmalate dehydratase small subunit: leuD.
3. 2-Methylmaleate => D-erythro-3-Methylmalate. 2-Methylmaleate + H2O <=> D-erythro-3-Methylmalate (R03898, EC 4.2.1.35). Catalysed by 3-isopropylmalate/(R)-2-methylmalate dehydratase large subunit: leuC; 3-isopropylmalate/(R)-2-methylmalate dehydratase small subunit: leuD.
4. D-erythro-3-Methylmalate => 2-Oxobutanoate. 2-Oxobutanoate + CO2 + NADH + H+ <=> D-erythro-3-Methylmalate + NAD+ (R00994, EC 1.1.1.85). Catalysed by 3-isopropylmalate dehydrogenase: leuB.

## Further reactions
L-Threonine => 2-Oxobutanoate. L-Threonine <=> 2-Oxobutanoate + Ammonia (R00996, EC 4.3.1.19). Catalysed by threonine dehydratase: ilvA (OSC50_00120).

## Modules complete in this genome
Valine/isoleucine biosynthesis, pyruvate => valine / 2-oxobutanoate => isoleucine (M00019)
Isoleucine biosynthesis, threonine => 2-oxobutanoate => isoleucine (M00570)
Leucine biosynthesis, 2-oxoisovalerate => 2-oxoisocaproate (M00432)
